Carotenoid biosynthesis in Kaistella daneshvariae
Subsystem of 2487074.3 (emmamglass/ProbioticsAndWomensHealth), a genome-scale metabolic model of Kaistella daneshvariae. It holds 4 reactions and 2 genes.
The model file names no subsystems; reactions are grouped by the subsystem or pathway that their identifiers have in BiGG, VMH, KEGG or MetaCyc, so a group may be only a fragment of its pathway.
Gene identifiers with a prefix, such as blin:BLSMQ_3109, appear to be sequence matches in KEGG and can belong to other species.

1. Lycopene Beta-Cyclase (rxn26505_c), EC 5.5.1.19
   Lycopene => gamma-Carotene  (cytosol)
   Genes: blin:BLSMQ_3109

2. Prephytoene-Diphosphate Synthase (rxn27520_c), EC 2.5.1.32, 2.5.1.99
   2 Geranylgeranyl diphosphate => PPi + H+ + Prephytoene diphosphate  (cytosol)
   Genes: chrz:CO230_04770

3. Prephytoene-Diphosphate Synthase (rxn28890_c), EC 2.5.1.32
   Prephytoene diphosphate <=> 15-cis-Phytoene + PPi + H+  (cytosol)
   Genes: chrz:CO230_04770

4. PSase (rxn28382_c), EC 2.5.1.32
   Prephytoene diphosphate <=> Phytoene + PPi + H+  (cytosol)
   Genes: chrz:CO230_04770

Genes: blin:BLSMQ_3109, chrz:CO230_04770